# Vancomycin resistance - Aliarcobacter cibarius
KEGG pathway acib01502
Organism: Aliarcobacter cibarius (Prokaryotes > Bacteria > Campylobacterota > Aliarcobacter)
Projected from a reference pathway through KEGG orthologs, so not all of it need apply to this organism.
Class: Human Diseases > Drug resistance: antimicrobial

Vancomycin (VCM) is a glycopeptide antibiotic agent that inhibits the synthesis of peptidolgycan in the production of bacterial cell walls. It is active in most Gram-positive bacteria and acts by binding to the D-Ala-D-Ala C-terminus of pentapeptide, thus blocking the addition of subunits to the peptidoglycan backbone. The resistance to VCM was first described among enterococci in the late 1980s in Europe. Subsequently, vancomycin-resistant enteococci (VRE) have been observed in many countries. The genes encoding resistance are carried on plasmids that can tranfer themselves from cell to cell and on tranponsons that can jump from plamids to the chromosome. Up to now, at least six resistance operon types are characterized, namely VanA, VanB, VanC, VanD, VanE and VanG. The VanA and VanB operons are detected on plasmids or in the chromosome, whereas the rest are found in the chromosome. In addition, Streptomyces, which is non-pathogenic, non-glycopeptide-producing actinomycete, also shows high-level resistance to VCM. In Streptomyces, novel genes (vanK and vanJ) are characterized with no counterparts found in the resistance clusters of pathogenic bacteria. The expression of vancomycin resistance pathway is induced by the VanS-VanR two component system, and D-Ala-D-Lac or D-Ala-D-Ser dipsipeptides are formed in place of D-Ala-D-Ala dipeptide. Thus, VCM cannot bind to pentadepsipeptide[D-Lac] or pentadepsipeptide[D-Ser]. The D-Ala-D-Lac variation shows high levels of resistance to VCM, especially in VanA type, wheras the D-Ala-D-Ser variation shows low levels of resistance. The modified pepidoglycan can interact with cross-linking enzymes (PBPs), thus cell wall is successfully formed.

[Genes]
ACBT_0073: signal transduction response regulator, OmpR family [K18344]
ddlA (ACBT_1616): D-alanine--D-alanine ligase [K01921; EC 6.3.2.4]
alr (ACBT_1166): alanine racemase [K01775; EC 5.1.1.1]
murF (ACBT_1614): D-alanyl-D-alanine-adding enzyme [K01929; EC 6.3.2.10]
mraY (ACBT_0543): phospho-N-acetylmuramoyl-pentapeptide transferase [K01000; EC 2.7.8.13]
murG (ACBT_0533): N-acetylglucosaminyl transferase [K02563; EC 2.4.1.227]
